A KEGG organism pathway
Organism: Hyperoodon ampullatus (northern bottlenose whale)
The steps and any description are KEGG's general ones. This genome's genes are matched to them by orthology.
Only part of this genome's gene assignments is listed here.

[Genes]
NEU1 (307059581): sialidase-1 [K01186; EC 3.2.1.18]
MAN2C1 (307049738): alpha-mannosidase [K01191; EC 3.2.1.24]
MANBA (307063140): beta-mannosidase [K01192; EC 3.2.1.25]
FUCA1 (307048814): alpha-L-fucosidase [K01206; EC 3.2.1.51]
FUCA2 (307061412): alpha-L-fucosidase [K01206; EC 3.2.1.51]
ENGASE (307067635): mannosyl-glycoprotein endo-beta-N-acetylglucosaminidase [K01227; EC 3.2.1.96]
GLB1 (307058544): beta-galactosidase [K12309; EC 3.2.1.23]
MAN2B1 (307052682): lysosomal alpha-mannosidase [K12311; EC 3.2.1.24]
NEU3 (307055338): sialidase-2/3/4 [K12357; EC 3.2.1.18]
NEU2 (307056922): sialidase-2/3/4 [K12357; EC 3.2.1.18]
HEXD (307067338): hexosaminidase [K14459; EC 3.2.1.52]
GBA2 (307054461): non-lysosomal glucosylceramidase [K17108; EC 3.2.1.45]

The pathway described above: Other glycan degradation - Hyperoodon ampullatus (northern bottlenose whale)
KEGG pathway hamp00511
Class: Metabolism > Glycan biosynthesis and metabolism
